# Coenzyme metabolism > tetrapyrrol biosynthesis > heme biosynthesis and modification > ferrochelatase

Organism: Digitaria exilis
Source: MapMan bin assignment (PLAZA 5.0)

Genes assigned to this bin (4):
Dexi2B01G0013310 Dexi1A01G0017240 Dexi1B01G0016090 Dexi2A01G0014320

Identifier: 7.12.5.1
Parent bin: Coenzyme metabolism > tetrapyrrol biosynthesis > heme biosynthesis and modification
